Organism: Fusarium longipes. Proteins placed by automatic annotation (unreviewed entries).

Sub-pathway: chorismate from D-erythrose 4-phosphate and phosphoenolpyruvate
Step 1 of 7: 3-deoxy-7-phosphoheptulonate synthase (EC 2.5.1.54). Genes: FLONG3_2027 (A0A395T5S0)
  D-erythrose 4-phosphate + phosphoenolpyruvate + H2O = 7-phospho-2-dehydro-3-deoxy-D-arabino-heptonate + phosphate [RHEA:14717]
Step 6 of 7: 3-phosphoshikimate 1-carboxyvinyltransferase (EC 2.5.1.19); 3-dehydroquinate synthase (EC 4.2.3.4); 3-dehydroquinate dehydratase (EC 4.2.1.10); shikimate dehydrogenase (NADP(+)) (EC 1.1.1.25); shikimate kinase (EC 2.7.1.71). Genes: FLONG3_8858 (A0A395S233)
  3-phosphoshikimate + phosphoenolpyruvate = 5-O-(1-carboxyvinyl)-3-phosphoshikimate + phosphate [RHEA:21256]
  7-phospho-2-dehydro-3-deoxy-D-arabino-heptonate = 3-dehydroquinate + phosphate [RHEA:21968]
  3-dehydroquinate = 3-dehydroshikimate + H2O [RHEA:21096]
  shikimate + NADP(+) = 3-dehydroshikimate + NADPH + H(+) [RHEA:17737]
  shikimate + ATP = 3-phosphoshikimate + ADP + H(+) [RHEA:13121]

Not placed at a step:
Other members. Genes: FLONG3_7581 (A0A395SCE3), FLONG3_1170 (A0A395T8Z5)

Pathway: chorismate biosynthesis (metabolic intermediate biosynthesis) in Fusarium longipes.
